Lipopolysaccharide biosynthesis - Mannheimia bovis
KEGG pathway mbos00540
Organism: Mannheimia bovis (Prokaryotes > Bacteria > other Gammaproteobacteria > Mannheimia)
The steps and any description are KEGG's general ones. This genome's genes are matched to them by orthology.
Class: Metabolism > Glycan biosynthesis and metabolism

Lipopolysaccharide (LPS) is the major component of the outer membrane of Gram-negative bacteria consisting of three domains: a hydrophobic anchor called lipid A, a non-repeating core oligosaccharide (OS) and a repetitive glycan polymer called O-antigen or O-polysaccharide (O-PS). The enzymes for the biosynthesis of lipid A are well conserved among Gram-negative bacterial species. The core OS connecting lipid A with O-antigen is divided into inner and outer parts. Five core types, K-12 and R1-R4, are identified in Escherichia coli, with the common inner part composed of Kdo (ketodeoxyoctulosonic acid) and Hep (heptose) residues and the outer part made of various sugar residues. O-antigen is the most variable part used for serotyping of pathogenic Escherichia coli, where about 170 types are known. All three domains are involved in toxicity, pathogenicity, antimicrobial resistance and other activities.

## KDO2-lipid A biosynthesis, Raetz pathway, LpxL-LpxM type (module M00060, complete in this genome)
1) UDP-N-acetyl-alpha-D-glucosamine => UDP-3-O-(3-hydroxytetradecanoyl)-N-acetylglucosamine. (3R)-3-Hydroxytetradecanoyl-[acyl-carrier protein] + UDP-N-acetyl-alpha-D-glucosamine <=> Acyl-carrier protein + UDP-3-O-(3-hydroxytetradecanoyl)-N-acetylglucosamine (R04567, EC 2.3.1.129). Catalysed by UDP-N-acetylglucosamine acyltransferase: lpxA (ICJ55_08785).
2) UDP-3-O-(3-hydroxytetradecanoyl)-N-acetylglucosamine => UDP-3-O-(3-hydroxytetradecanoyl)-D-glucosamine. UDP-3-O-(3-hydroxytetradecanoyl)-N-acetylglucosamine + H2O <=> UDP-3-O-(3-hydroxytetradecanoyl)-D-glucosamine + Acetate (R04587, EC 3.5.1.108). Catalysed by UDP-3-O-[3-hydroxymyristoyl] N-acetylglucosamine deacetylase: lpxC (ICJ55_00345).
3) UDP-3-O-(3-hydroxytetradecanoyl)-D-glucosamine => UDP-2,3-bis(3-hydroxytetradecanoyl)glucosamine. UDP-3-O-(3-hydroxytetradecanoyl)-D-glucosamine + (3R)-3-Hydroxytetradecanoyl-[acyl-carrier protein] <=> UDP-2,3-bis(3-hydroxytetradecanoyl)glucosamine + Acyl-carrier protein (R04550, EC 2.3.1.191). Catalysed by UDP-3-O-[3-hydroxymyristoyl] glucosamine N-acyltransferase: lpxD (ICJ55_08775).
4) UDP-2,3-bis(3-hydroxytetradecanoyl)glucosamine => Lipid X. UDP-2,3-bis(3-hydroxytetradecanoyl)glucosamine + H2O <=> UMP + Lipid X (R04549, EC 3.6.1.54). Catalysed by UDP-2,3-diacylglucosamine hydrolase: lpxH (ICJ55_03575).
5) UDP-2,3-bis(3-hydroxytetradecanoyl)glucosamine + Lipid X => Lipid A disaccharide. UDP-2,3-bis(3-hydroxytetradecanoyl)glucosamine + Lipid X <=> UDP + Lipid A disaccharide (R04606, EC 2.4.1.182). Catalysed by lipid-A-disaccharide synthase: lpxB (ICJ55_04105).
6) Lipid A disaccharide => 2,3,2'3'-Tetrakis(3-hydroxytetradecanoyl)-D-glucosaminyl-1,6-beta-D-glucosamine 1,4'-bisphosphate. ATP + Lipid A disaccharide <=> ADP + 2,3,2'3'-Tetrakis(3-hydroxytetradecanoyl)-D-glucosaminyl-1,6-beta-D-glucosamine 1,4'-bisphosphate (R04657, EC 2.7.1.130). Catalysed by tetraacyldisaccharide 4'-kinase: lpxK (ICJ55_10470).
7) 2,3,2'3'-Tetrakis(3-hydroxytetradecanoyl)-D-glucosaminyl-1,6-beta-D-glucosamine 1,4'-bisphosphate => 3-Deoxy-D-manno-octulosonyl-lipid IV(A). 2,3,2'3'-Tetrakis(3-hydroxytetradecanoyl)-D-glucosaminyl-1,6-beta-D-glucosamine 1,4'-bisphosphate + CMP-3-deoxy-D-manno-octulosonate <=> 3-Deoxy-D-manno-octulosonyl-lipid IV(A) + CMP (R04658, EC 2.4.99.12). Catalysed by 3-deoxy-D-manno-octulosonic-acid transferase: waaA (ICJ55_05585).
8) 3-Deoxy-D-manno-octulosonyl-lipid IV(A) => KDO2-lipid IVA. 3-Deoxy-D-manno-octulosonyl-lipid IV(A) + CMP-3-deoxy-D-manno-octulosonate <=> KDO2-lipid IVA + CMP (R05074, EC 2.4.99.13). Catalysed by 3-deoxy-D-manno-octulosonic-acid transferase: waaA.
9) KDO2-lipid IVA => Lauroyl-KDO2-lipid IV(A). Dodecanoyl-[acyl-carrier protein] + KDO2-lipid IVA <=> Lauroyl-KDO2-lipid IV(A) + Acyl-carrier protein (R05146, EC 2.3.1.241). Catalysed by Kdo2-lipid IVA lauroyltransferase/acyltransferase: ICJ55_06110.
10) Lauroyl-KDO2-lipid IV(A) => KDO2-lipid A. Tetradecanoyl-[acp] + Lauroyl-KDO2-lipid IV(A) <=> KDO2-lipid A + Acyl-carrier protein (R05075, EC 2.3.1.243). Catalysed by lauroyl-Kdo2-lipid IVA myristoyltransferase: lpxM (ICJ55_05080).

## Further reactions
  3-Deoxy-D-manno-octulosonyl-lipid IV(A) => 4-O-Phospho-alpha-Kdo-(2->6)-lipid IVA. 3-Deoxy-D-manno-octulosonyl-lipid IV(A) + ATP <=> 4-O-Phospho-alpha-Kdo-(2->6)-lipid IVA + ADP (R09767, EC 2.7.1.166). Catalysed by 3-deoxy-D-manno-octulosonic acid kinase: ICJ55_05910.
  (9Z)-Hexadec-9-enoyl-KDO2-lipid IV(A) => Palmitoleoyl-myristoyl-KDO2-lipid A. Tetradecanoyl-[acp] + (9Z)-Hexadec-9-enoyl-KDO2-lipid IV(A) <=> Palmitoleoyl-myristoyl-KDO2-lipid A + Acyl-carrier protein (R12197, EC 2.3.1.243). Catalysed by lauroyl-Kdo2-lipid IVA myristoyltransferase: lpxM.
  D-Arabinose 5-phosphate => 3-Deoxy-D-manno-octulosonate 8-phosphate. 3-Deoxy-D-manno-octulosonate 8-phosphate + Orthophosphate <=> Phosphoenolpyruvate + D-Arabinose 5-phosphate + H2O (R03254, EC 2.5.1.55). Catalysed by 2-dehydro-3-deoxyphosphooctonate aldolase (KDO 8-P synthase): kdsA (ICJ55_10380).
  3-Deoxy-D-manno-octulosonate 8-phosphate => 3-Deoxy-D-manno-octulosonate. 3-Deoxy-D-manno-octulosonate 8-phosphate + H2O <=> 3-Deoxy-D-manno-octulosonate + Orthophosphate (R03350, EC 3.1.3.45). Catalysed by 3-deoxy-D-manno-octulosonate 8-phosphate phosphatase (KDO 8-P phosphatase): ICJ55_01125.
  3-Deoxy-D-manno-octulosonate => CMP-3-deoxy-D-manno-octulosonate. CTP + 3-Deoxy-D-manno-octulosonate <=> Diphosphate + CMP-3-deoxy-D-manno-octulosonate (R03351, EC 2.7.7.38). Catalysed by 3-deoxy-manno-octulosonate cytidylyltransferase (CMP-KDO synthetase): kdsB (ICJ55_10480).
  Sedoheptulose 7-phosphate <=> D-glycero-beta-D-manno-Heptose 7-phosphate (R05645, EC 5.3.1.28). Catalysed by D-sedoheptulose 7-phosphate isomerase: lpcA (ICJ55_08455).
  D-glycero-beta-D-manno-Heptose 7-phosphate => D-glycero-beta-D-manno-Heptose 1,7-bisphosphate. ATP + D-glycero-beta-D-manno-Heptose 7-phosphate <=> ADP + D-glycero-beta-D-manno-Heptose 1,7-bisphosphate (R05646, EC 2.7.1.167). Catalysed by D-beta-D-heptose 7-phosphate kinase / D-beta-D-heptose 1-phosphate adenosyltransferase: hldE (ICJ55_09090).
  D-glycero-beta-D-manno-Heptose 1,7-bisphosphate => D-glycero-beta-D-manno-Heptose 1-phosphate. D-glycero-beta-D-manno-Heptose 1,7-bisphosphate + H2O <=> D-glycero-beta-D-manno-Heptose 1-phosphate + Orthophosphate (R05647, EC 3.1.3.82). Catalysed by D-glycero-D-manno-heptose 1,7-bisphosphate phosphatase: gmhB (ICJ55_09025).
  D-glycero-beta-D-manno-Heptose 1-phosphate => ADP-D-glycero-beta-D-manno-heptose. ATP + D-glycero-beta-D-manno-Heptose 1-phosphate <=> Diphosphate + ADP-D-glycero-beta-D-manno-heptose (R05644, EC 2.7.7.70). Catalysed by D-beta-D-heptose 7-phosphate kinase / D-beta-D-heptose 1-phosphate adenosyltransferase: hldE.
  ADP-D-glycero-beta-D-manno-heptose <=> ADP-L-glycero-beta-D-manno-heptose (R05176, EC 5.1.3.20). Catalysed by ADP-L-glycero-D-manno-heptose 6-epimerase: rfaD (ICJ55_01470).
  Sedoheptulose 7-phosphate <=> D-glycero-alpha-D-manno-Heptose 7-phosphate (R09769, EC 5.3.1.28). Catalysed by D-sedoheptulose 7-phosphate isomerase: lpcA.
  D-glycero-alpha-D-manno-Heptose 1,7-bisphosphate => D-glycero-alpha-D-manno-Heptose 1-phosphate. D-glycero-alpha-D-manno-Heptose 1,7-bisphosphate + H2O <=> D-glycero-alpha-D-manno-Heptose 1-phosphate + Orthophosphate (R09771, EC 3.1.3.83). Catalysed by D-glycero-D-manno-heptose 1,7-bisphosphate phosphatase: gmhB.
  Octadecanoyl-[acyl-carrier protein] + H. pylori KDO2-lipid IVA <=> Stearoyl-KDO2-lipid IVA + Acyl-carrier protein (R12193, EC 2.3.1.-). Catalysed by Kdo2-lipid IVA lauroyltransferase/acyltransferase: ICJ55_06110.
  D-Arabinose 5-phosphate <=> D-Ribulose 5-phosphate (R01530, EC 5.3.1.13). Catalysed by arabinose-5-phosphate isomerase: ICJ55_02030.
  3-Deoxy-D-manno-octulosonyl-lipid IV(A) + CMP-3-deoxy-D-manno-octulosonate <=> Di[3-deoxy-D-manno-octulosonyl]-lipid IV(A) + CMP (R06285, EC 2.4.99.13). Catalysed by 3-deoxy-D-manno-octulosonic-acid transferase: waaA.

## Other genes on the map
  rfaC (ICJ55_00955): lipopolysaccharide heptosyltransferase RfaC [K02841; EC 2.4.99.23]
  waaF (ICJ55_00950): lipopolysaccharide heptosyltransferase II [K02843; EC 2.4.99.24]
  ICJ55_01155: O-antigen ligase family protein [K02847; EC 2.4.99.26]

## Modules complete in this genome
  KDO2-lipid A biosynthesis, Raetz pathway, LpxL-LpxM type (M00060)
